ENSRNOP00000042091
Organism: Rattus norvegicus (translated from human by orthology)
Evidence: text mining, prediction, high-throughput screens or automatic expansion of pathway diagrams; not curated as such by hand
Identifier: ENSRNOP00000042091

Text-mined or predicted regulation:
- Phosphorylation at Ser503 by Mapk1 [REACH, Sparser; PMID 23293771, 23316480, 29416846]; Egf [REACH; PMID 23293771]